Organism: Arabidopsis thaliana
Source: MapMan bin assignment (MapMan store resource 532)

FLS2-BAK1 flagellin receptor complex (11):
BAK1, APK1A, NAK, SERK5, PBL1, BIK1, SERK2, SERK4, FLS2, SERK1, PK1B

Protein kinase (1):
BSK1

Protein kinase (4):
AT2G28940, AT2G39110, AT3G09830, AT5G03320

MapMan bin: External stimuli response > pathogen > pattern-triggered immunity (PTI) network > bacterial elicitor response
Identifier: 26.9.1.1
Parent bin: External stimuli response > pathogen > pattern-triggered immunity (PTI) network
Child terms with annotated genes: External stimuli response > pathogen > pattern-triggered immunity (PTI) network > bacterial elicitor response > FLS2-BAK1 flagellin receptor complex (11); External stimuli response > pathogen > pattern-triggered immunity (PTI) network > bacterial elicitor response > protein kinase (BSK1) (1); External stimuli response > pathogen > pattern-triggered immunity (PTI) network > bacterial elicitor response > protein kinase (PCRK) (4)
